Organism: Homo sapiens

Components:
1. CALB1 (Calbindin, UniProt P05937)
2. GRIPAP1 (GRIP1-associated protein 1, UniProt Q4V328)

hu.MAP: huMAP3_04950.1
Evidence: machine learning method evidence used in automatic assertion (ECO:0008004)

Complex: Predicted complex CALB1-GRIPAP1
Complex Portal accession: CPX-23300